Organism: Homo sapiens
Evidence: text mining, prediction, high-throughput screens or automatic expansion of pathway diagrams; not curated as such by hand

Text-mined or predicted regulation:
Transcription factors without a cited paper, each regulates transcription of [this gene product]: AR, ARID3A, ARNT, ASCL1, ATF2, BACH2, BATF, BCL6, BHLHE22, BHLHE40, CDX2, CEBPB, CEBPG, CLOCK, CREM, EBF1, ELF1, ELF3, EOMES, EPAS1, ERG, ESRRA, ETV1, [this gene product], FLI1, FOS, FOSL2, FOXA2, FOXM1, FOXO1, FOXP1, GABPA, GATA1, GATA6, GTF2B, IKZF1, IRF4, JUNB, JUND, KLF4, KLF9, KMT2A, LYL1, MAF, MAFB, MAFG, MAFK, MAX, MEF2A, MEF2C, MEIS1, MNT, MYB, MYC, MYOD1, NANOG, NCOA2, NFATC1, NFE2, NFIC, NME2, NR1H2, NR2F2, NR2F6, NR3C1, NR4A1, ONECUT1, PAX5, PAX8, PBX3, PDX1, POU2F2, POU5F1, PPARG, PROX1, RBPJ, REST, RUNX2, RUNX3, RXRA, SMAD1, SMAD3, SMAD5, SNAI2, SOX11, SOX13, SOX9, SP1, SPIB, SRF, STAT5B, TBP, TBX21, TCF12, TCF3, TCF4, TCF7, TCF7L2, TEAD1, TERF1, TERF2, TFAP4, TP63, TP73, VDR, YY1, ZEB1, ZNF175, ZNF750 [ReMap, DoRothEA confidence D]; BCL11A, STAT2 [HOCOMOCO, ReMap, DoRothEA confidence C]; CEBPA, ESR1, FOXA1, GATA2, GATA3, HNF4A, MITF, SPI1, STAT1, TAL1, TFAP2C, TP53 [PAZAR, ReMap, DoRothEA confidence B]; CTCF, EGR1, PRDM14 [PAZAR, DoRothEA confidence D]; ETS1 [ARACNe-GTEx, PAZAR, ReMap, DoRothEA confidence B]; GRHL2, SIX2, ZBED1 [JASPAR, ReMap, DoRothEA confidence C]; IRF1, STAT5A [ARACNe-GTEx, HOCOMOCO, ReMap, DoRothEA confidence B]; NFKB2, TEAD4 [ARACNe-GTEx, ReMap, DoRothEA confidence C]; RELA [ARACNe-GTEx, JASPAR, ReMap, DoRothEA confidence B]; SOX2 [JASPAR, PAZAR, ReMap, DoRothEA confidence B]
Phosphorylation at Thr18 by MAPK3 [PhosphoNetworks]
Phosphorylation at Ser22 by MAPK3 [PhosphoNetworks]
Phosphorylation at Thr31 by MAPK3 [PhosphoNetworks]

Target: ETV6
Identifier: P41212
Protein name: Transcription factor ETV6